A KEGG organism pathway
Organism: Dipodomys spectabilis (banner-tailed kangaroo rat) (Eukaryotes > Animals > Mammals > Rodents)
Genes are placed on KEGG's reference pathway by orthology. The organism may not use every step.

## Interactions and regulation (reference wiring, genes placed by orthology)
- Key: -> activation, -| inhibition, => induced expression, =| repressed expression, --- binding, -+- dissociation, ..> indirect effect, -/- lost interaction, ... state change.
- Tlr4/Tlr2 -> Myd88
- Tlr4/Tlr2 -> Nos2 (indirect effect)
- Myd88 -> Irak1/Irak4
- Irak1/Irak4 -> Traf6
- Traf6 -> the complex of Tab1/Tab2 + Map3k7
- the complex of Tab1/Tab2 + Map3k7 -> Nfkbib/Nfkbia (phosphorylation, indirect effect)
- Nfkbib/Nfkbia -+- Nfkb1/Rela
- Nfkb1/Rela => Il1a; Il1b; Il12a/Il12b; Tnf
- Nos2 -> Nitric oxide
- Il4 -| Nos2 (indirect effect)
- Il10 -| Nos2 (indirect effect)
- C3 --- 122109129 [CR1]
- 122109129 [CR1] -> Ptgs2 (indirect effect)
- Ptgs2 -> Prostaglandin E2
- C3 --- Itgb2/122096284 [ITGAM]/122114242 [ITGB2]
- Itgb2/122096284 [ITGAM]/122114242 [ITGB2] -> Ptgs2 (indirect effect)
- Tgfb1/Tgfb2/Tgfb3 -| Nos2 (indirect effect)
- Fcgr1a/Fcgr3a/122109328 [FCGR2A] -> Mapk13/Mapk14/Mapk12; Ptgs2 (indirect effect)
- Mapk13/Mapk14/Mapk12 => Nos2; Il12a/Il12b
- N-Acylsphingosine -| Prkcb
- N-Acylsphingosine -| Mapk1/Mapk3 (indirect effect)
- Prkcb -> the complex of Ncf2 + Ncf4 + Ncf1
- Prkcb -> Mapk1/Mapk3 (phosphorylation)
- the complex of Ncf2 + Ncf4 + Ncf1 -+- the complex of Cybb + 122127964 [CYBA]
- Mapk1/Mapk3 -> Elk1; Jun (phosphorylation)
- Elk1 => Fos
- Ifng --- the complex of Ifngr1 + Ifngr2
- the complex of Ifngr1 + Ifngr2 --- Jak1/Jak2
- the complex of Ifngr1 + Ifngr2 => Marcksl1 (indirect effect)
- Jak1/Jak2 -> Stat1 (phosphorylation)
- Stat1 => Nos2; Il12a/Il12b; 122111099 [MHC2] group (122111099 [MHC2], 122111100 [MHC2], 122111152 [MHC2], 122111153 [MHC2], 122111154 [MHC2], 122111155 [MHC2], 122111156 [MHC2], 122111157 [MHC2], 122111160 [MHC2], 122111352 [MHC2], 122111353 [MHC2])

## Genes
- Nfkb1 (122127164): nuclear factor NF-kappa-B p105 subunit isoform X1 [K02580]
- Nfkbib (122097420): NF-kappa-B inhibitor beta [K02581]
- Tnf (122111281): tumor necrosis factor isoform X1 [K03156]
- Traf6 (122117775): TNF receptor-associated factor 6 isoform X1 [K03175; EC 2.3.2.27]
- Eef1a2 (122101817): elongation factor 1-alpha 2 [K03231]
- Eef1a1 (122113981): elongation factor 1-alpha 1 [K03231]
- C3 (122122722): complement C3 [K03990]
- 122109129: complement receptor type 1-like [K04011]
- Mapk1 (122095844): mitogen-activated protein kinase 1 [K04371; EC 2.7.11.24]
- Mapk3 (122096287): mitogen-activated protein kinase 3 [K04371; EC 2.7.11.24]
- Elk1 (122098786): ETS domain-containing protein Elk-1 isoform X1 [K04375]
- Fos (122118881): proto-oncogene c-Fos [K04379]
- Il1a (122100603): interleukin-1 alpha [K04383]
- Tab1 (122123572): TGF-beta-activated kinase 1 and MAP3K7-binding protein 1 [K04403]
- Tab2 (122102982): TGF-beta-activated kinase 1 and MAP3K7-binding protein 2 [K04404]
- Map3k7 (122107728): mitogen-activated protein kinase kinase kinase 7 isoform X1 [K04427; EC 2.7.11.25]
- Mapk13 (122111502): mitogen-activated protein kinase 13 [K04441; EC 2.7.11.24]
- Mapk14 (122111503): mitogen-activated protein kinase 14 isoform X1 [K04441; EC 2.7.11.24]
- Mapk12 (122123649): mitogen-activated protein kinase 12 isoform X1 [K04441; EC 2.7.11.24]
- Jak2 (122124653): tyrosine-protein kinase JAK2 isoform X1 [K04447; EC 2.7.10.2]
- Jun (122108943): transcription factor AP-1 [K04448]
- Il1b (122100606): interleukin-1 beta [K04519]
- Ifng (122124303): interferon gamma [K04687]
- Myd88 (122096770): myeloid differentiation primary response protein MyD88 [K04729]
- Irak1 (122097062): interleukin-1 receptor-associated kinase 1 [K04730; EC 2.7.11.1]
- Irak4 (122106144): interleukin-1 receptor-associated kinase 4 [K04733; EC 2.7.11.1]
- Nfkbia (122106511): NF-kappa-B inhibitor alpha [K04734]
- Rela (122105094): transcription factor p65 isoform X1 [K04735]
- Ifngr1 (122118073): interferon gamma receptor 1 isoform X1 [K05132]
- Ifngr2 (122114285): interferon gamma receptor 2 isoform X1 [K05133]
- Il12a (122112737): interleukin-12 subunit alpha [K05406]
- Il12b (122125036): interleukin-12 subunit beta [K05425]
- Il4 (122115397): interleukin-4 [K05430]
- Il10 (122109459): interleukin-10 [K05443]
- Itgb1 (122112991): integrin beta-1 [K05719]
- 122096284: integrin alpha-M-like [K06461]
- Fcgr3a (122109327): low affinity immunoglobulin gamma Fc region receptor III-A isoform X1 [K06463]
- Itgb2 (122101293): integrin beta-2 [K06464]
- 122114242: integrin beta-2-like [K06464]
- 122109328: low affinity immunoglobulin gamma Fc region receptor III-like isoform X1 [K06472]
- Itga4 (122114964): integrin alpha-4 [K06483]
- Fcgr1a (122109729): high affinity immunoglobulin gamma Fc receptor I isoform X1 [K06498]
- 122111099: HLA class II histocompatibility antigen, DP alpha 1 chain [K06752]
- 122111100: HLA class II histocompatibility antigen, DO alpha chain [K06752]
- 122111152: HLA class II histocompatibility antigen, DO beta chain-like [K06752]
- 122111153: HLA class II histocompatibility antigen, DR beta 4 chain-like [K06752]
- 122111154: H-2 class II histocompatibility antigen, E-S beta chain-like [K06752]
- 122111155: HLA class II histocompatibility antigen, DR beta 4 chain-like [K06752]
- 122111156: HLA class II histocompatibility antigen, DR alpha chain [K06752]
- 122111157: DLA class II histocompatibility antigen, DR-1 beta chain-like [K06752]
- 122111160: HLA class II histocompatibility antigen, DP beta 1 chain-like [K06752]
- 122111352: HLA class II histocompatibility antigen, DM beta chain [K06752]
- 122111353: HLA class II histocompatibility antigen, DM alpha chain [K06752]
- 122127964: cytochrome b-245, alpha polypeptide [K08009]
- Ncf2 (122103962): neutrophil cytosolic factor 2 [K08010]
- Ncf1 (122114842): neutrophil cytosol factor 1 isoform X1 [K08011]
- Ncf4 (122119302): neutrophil cytosolic factor 4 [K08012]
- Tlr2 (122127146): toll-like receptor 2 [K10159]
- Tlr4 (122107098): toll-like receptor 4 isoform X1 [K10160]
- Jak1 (122110980): tyrosine-protein kinase JAK1 [K11217; EC 2.7.10.2]
- Stat1 (122115055): signal transducer and activator of transcription 1-alpha/beta [K11220]
- Ptgs2 (122103768): prostaglandin G/H synthase 2 [K11987; EC 1.14.99.1]
- Nos2 (122120264): nitric oxide synthase, inducible [K13241; EC 1.14.13.39]
- Tgfb1 (122097410): transforming growth factor beta-1 proprotein [K13375]
- Tgfb2 (122109464): transforming growth factor beta-2 proprotein isoform X1 [K13376]
- Tgfb3 (122118877): transforming growth factor beta-3 proprotein isoform X1 [K13377]
- Marcksl1 (122106234): MARCKS-related protein [K13536]
- Prkcb (122116145): protein kinase C beta type isoform X1 [K19662; EC 2.7.11.13]
- Cybb (122128141): cytochrome b-245 heavy chain [K21421; EC 1.-.-.-]

The pathway described above: Leishmaniasis - Dipodomys spectabilis (banner-tailed kangaroo rat)
KEGG pathway dsp05140
Class: Human Diseases > Infectious disease: parasitic
